Organism: Sulfurimonas crateris. Proteins placed by automatic annotation (unreviewed entries).

Member: aconitate hydratase (EC 4.2.1.3); 2-methylisocitrate dehydratase (EC 4.2.1.99). Genes: acnB (FCU45_04555, A0A4U2Z6E0)
  citrate = D-threo-isocitrate [RHEA:10336]
  (2S,3R)-3-hydroxybutane-1,2,3-tricarboxylate = 2-methyl-cis-aconitate + H2O [RHEA:17941]

Pathway: propanoate degradation (organic acid metabolism) in Sulfurimonas crateris.
